RNA processing > organelle machinery > pre-mRNA splicing > plastidial RNA splicing > group-II intron splicing > RNA helicase (ISE2)
Setaria italica, MapMan bin assignment (PLAZA 5.0)

Identifier: 16.11.4.1.1.3
Parent bin: RNA processing > organelle machinery > pre-mRNA splicing > plastidial RNA splicing > group-II intron splicing

Genes assigned to this bin (1):
- Seita.1G314400
